MapMan bin: External stimuli response > light > UV-A/blue light > zeitlupe-mediated photoperception > regulator protein (GIGANTEA)
Species: Oryza brachyantha
Database: MapMan bin assignment (PLAZA 5.0)
Identifier: 26.1.2.3.2
Parent bin: External stimuli response > light > UV-A/blue light > zeitlupe-mediated photoperception

Genes assigned to this bin (1):
- LOC102716816 (protein GIGANTEA)
